Rtn4r
Organism: Mus musculus (translated from human by orthology)
Identifier: Q99PI8
Protein name: Reticulon-4 receptor

Regulation collected from pathway and interaction resources:
- Rtn4 (Reticulon-4) activates Rtn4r [CellTalkDB, EMBRACE, Fantom5, HPMR, HPRD, Ramilowski2015, STRING, Wang, connectomeDB2020, iTALK; PMID 11201742, 15694322, 16]
- Adgrb1 (Adhesion G protein-coupled receptor B1) acts on Rtn4r [CellPhoneDB, connectomeDB2020; PMID 30477585]
- Lgi1 (Leucine-rich glioma-inactivated protein 1) acts on Rtn4r [connectomeDB2020; PMID 20463223]
- Omg acts on Rtn4r [CellTalkDB, Fantom5, Ramilowski2015, connectomeDB2020, iTALK, talklr; PMID 12068310]
- Binding partners, no direction known: Ngfr [HINT, HPRD; PMID 14966521, 15953414, 12422217]